NECTIN1
Organism: Pan troglodytes

Ligands in cell-cell communication lists:
1. CADM3: listed by ConnectomeDB2025; inferred from the human pair; PMID 15741237
2. CD96: listed by ConnectomeDB2025; inferred from the human pair; PMID 30759143
3. NECTIN1: listed by ConnectomeDB2025; inferred from the human pair; PMID 12011057
4. NECTIN3: listed by ConnectomeDB2025; inferred from the human pair; PMID 11544254, 12011057
5. NECTIN4: listed by ConnectomeDB2025; inferred from the human pair; PMID 11544254, 12011057